Pathway: Porphyrin metabolism - Streptomyces endophytica
KEGG pathway seng00860
Organism: Streptomyces endophytica (Prokaryotes > Bacteria > Actinomycetota > Streptomyces)
Genes are placed on KEGG's reference pathway by orthology. The organism may not use every step.
Class: Metabolism > Metabolism of cofactors and vitamins

Heme biosynthesis, bacteria, glutamyl-tRNA => coproporphyrin III => heme (module M00926, complete in this genome)
1. L-Glutamyl-tRNA(Glu) => (S)-4-Amino-5-oxopentanoate. L-Glutamyl-tRNA(Glu) + NADPH + H+ <=> (S)-4-Amino-5-oxopentanoate + tRNA(Glu) + NADP+ (R04109, EC 1.2.1.70). Catalysed by glutamyl-tRNA reductase: OJ254_10535.
2. (S)-4-Amino-5-oxopentanoate => 5-Aminolevulinate. 5-Aminolevulinate <=> (S)-4-Amino-5-oxopentanoate (R02272, EC 5.4.3.8). Catalysed by glutamate-1-semialdehyde 2,1-aminomutase: hemL (OJ254_10640).
3. 5-Aminolevulinate => Porphobilinogen. 2 5-Aminolevulinate <=> Porphobilinogen + 2 H2O (R00036, EC 4.2.1.24). Catalysed by porphobilinogen synthase: hemB (OJ254_10550).
4. Porphobilinogen => Hydroxymethylbilane. 4 Porphobilinogen + H2O <=> Hydroxymethylbilane + 4 Ammonia (R00084, EC 2.5.1.61). Catalysed by hydroxymethylbilane synthase: hemC (OJ254_10540).
5. Hydroxymethylbilane => Uroporphyrinogen III. Hydroxymethylbilane <=> Uroporphyrinogen III + H2O (R03165, EC 4.2.1.75). Catalysed by uroporphyrinogen III methyltransferase / synthase: OJ254_10545.
6. Uroporphyrinogen III => Coproporphyrinogen III. Uroporphyrinogen III <=> Coproporphyrinogen III + 4 CO2 (R03197, EC 4.1.1.37). Catalysed by uroporphyrinogen decarboxylase: hemE (OJ254_30025).
7. Coproporphyrinogen III => Coproporphyrin III. Coproporphyrinogen III + 3 Oxygen <=> Coproporphyrin III + 3 Hydrogen peroxide (R04178, EC 1.3.3.15). Catalysed by protoporphyrinogen/coproporphyrinogen III oxidase: hemG (OJ254_30005).
8. Coproporphyrin III => Fe-coproporphyrin III. Fe-coproporphyrin III + 2 H+ <=> Coproporphyrin III + Fe2+ (R11329, EC 4.99.1.9). Catalysed by protoporphyrin/coproporphyrin ferrochelatase: OJ254_00120.
9. Fe-coproporphyrin III => Heme. Fe-coproporphyrin III + 2 Hydrogen peroxide <=> Heme + 2 CO2 + 4 H2O (R11522, EC 1.3.98.5). Catalysed by hydrogen peroxide-dependent heme synthase: OJ254_30000.

Siroheme biosynthesis, glutamyl-tRNA => siroheme (module M00846, complete in this genome)
1. L-Glutamyl-tRNA(Glu) => (S)-4-Amino-5-oxopentanoate. Reaction R04109 (OJ254_10535), as in step 1 of module M00926.
2. (S)-4-Amino-5-oxopentanoate => 5-Aminolevulinate. Reaction R02272 (hemL), as in step 2 of module M00926.
3. 5-Aminolevulinate => Porphobilinogen. Reaction R00036 (hemB), as in step 3 of module M00926.
4. Porphobilinogen => Hydroxymethylbilane. Reaction R00084 (hemC), as in step 4 of module M00926.
5. Hydroxymethylbilane => Uroporphyrinogen III. Reaction R03165 (OJ254_10545), as in step 5 of module M00926.
6. Uroporphyrinogen III => Precorrin 2. 2 S-Adenosyl-L-methionine + Uroporphyrinogen III <=> 2 S-Adenosyl-L-homocysteine + Precorrin 2 (R03194, EC 2.1.1.107). Catalysed by uroporphyrin-III C-methyltransferase / precorrin-2 dehydrogenase / sirohydrochlorin ferrochelatase: cobA (OJ254_20695); uroporphyrinogen III methyltransferase / synthase: OJ254_10545.
7. Precorrin 2 => Sirohydrochlorin. Precorrin 2 + NAD+ <=> Sirohydrochlorin + NADH + H+ (R03947, EC 1.3.1.76). Catalysed by uroporphyrin-III C-methyltransferase / precorrin-2 dehydrogenase / sirohydrochlorin ferrochelatase: cobA.
8. Sirohydrochlorin => Siroheme. Siroheme + 2 H+ <=> Fe2+ + Sirohydrochlorin (R02864, EC 4.99.1.4). Catalysed by uroporphyrin-III C-methyltransferase / precorrin-2 dehydrogenase / sirohydrochlorin ferrochelatase: cobA.

Cobalamin biosynthesis, anaerobic, uroporphyrinogen III => sirohydrochlorin => cobyrinate a,c-diamide (module M00924, partly present)
1. Uroporphyrinogen III => Precorrin 2. Reaction R03194 (cobA, OJ254_10545), as in step 6 of module M00846.
2. Precorrin 2 => Sirohydrochlorin. Reaction R03947 (cobA), as in step 7 of module M00846.
3. Sirohydrochlorin => Cobalt-sirohydrochlorin. Sirohydrochlorin + Cobalt ion <=> Cobalt-sirohydrochlorin + 2 H+ (R05807, EC 4.99.1.3). Catalysed by sirohydrochlorin cobaltochelatase: OJ254_18690.
4. Cobalt-sirohydrochlorin => Cobalt-factor III. Cobalt-sirohydrochlorin + S-Adenosyl-L-methionine <=> Cobalt-factor III + S-Adenosyl-L-homocysteine (R05808, EC 2.1.1.151). Catalysed by precorrin-2 C20-methyltransferase / precorrin-3B C17-methyltransferase: OJ254_09545.
5. Cobalt-factor III => Cobalt-precorrin 4. Reaction R11580. No gene is listed for this step.
6. Cobalt-precorrin 4 => Cobalt-precorrin 5A. Cobalt-precorrin 4 + S-Adenosyl-L-methionine <=> Cobalt-precorrin 5A + S-Adenosyl-L-homocysteine (R05810, EC 2.1.1.271). Catalysed by precorrin-4/cobalt-precorrin-4 C11-methyltransferase: cobM (OJ254_09500).
7. Cobalt-precorrin 5A => Cobalt-precorrin 5B. Reaction R07772. No gene is listed for this step.
8. Cobalt-precorrin 5B => Cobalt-precorrin 6. Cobalt-precorrin 5B + S-Adenosyl-L-methionine <=> Cobalt-precorrin 6 + S-Adenosyl-L-homocysteine (R07773, EC 2.1.1.195). Catalysed by cobalt-precorrin-5B (C1)-methyltransferase: OJ254_09510.
9. Cobalt-precorrin 6 => Cobalt-dihydro-precorrin 6. Cobalt-precorrin 6 + NADH + H+ <=> Cobalt-dihydro-precorrin 6 + NAD+ (R05812, EC 1.3.1.106). Catalysed by precorrin-6A/cobalt-precorrin-6A reductase: OJ254_09515.
10. Cobalt-dihydro-precorrin 6 => Cobalt-precorrin 7. Cobalt-dihydro-precorrin 6 + S-Adenosyl-L-methionine <=> Cobalt-precorrin 7 + S-Adenosyl-L-homocysteine + CO2 (R07774, EC 2.1.1.196). Catalysed by precorrin-6B C5,15-methyltransferase / cobalt-precorrin-6B C5,C15-methyltransferase: cbiE (OJ254_09495), cbiE (OJ254_20680).
11. Cobalt-precorrin 7 => Cobalt-precorrin 8. Cobalt-precorrin 7 + S-Adenosyl-L-methionine <=> Cobalt-precorrin 8 + S-Adenosyl-L-homocysteine (R07775, EC 2.1.1.289). Catalysed by precorrin-6B C5,15-methyltransferase / cobalt-precorrin-6B C5,C15-methyltransferase: cbiE.
12. Cobalt-precorrin 8 <=> Cobyrinate (R05814, EC 5.4.99.60). Catalysed by precorrin-8X/cobalt-precorrin-8 methylmutase: OJ254_09550.
13. Cobyrinate => Cob(II)yrinate a,c diamide. Cobyrinate + 2 L-Glutamine + 2 ATP + 2 H2O <=> Cob(II)yrinate a,c diamide + 2 L-Glutamate + 2 ADP + 2 Orthophosphate (R05815, EC 6.3.5.11). Catalysed by cobyrinic acid a,c-diamide synthase: OJ254_18705.

Cobalamin biosynthesis, aerobic, uroporphyrinogen III => precorrin 2 => cobyrinate a,c-diamide (module M00925, partly present)
1. Uroporphyrinogen III => Precorrin 2. Reaction R03194 (cobA, OJ254_10545), as in step 6 of module M00846.
2. Precorrin 2 => Precorrin 3A. S-Adenosyl-L-methionine + Precorrin 2 <=> S-Adenosyl-L-homocysteine + Precorrin 3A + H+ (R03948, EC 2.1.1.130). Catalysed by precorrin-2 C20-methyltransferase / precorrin-3B C17-methyltransferase: OJ254_09545.
3. Precorrin 3A => Precorrin 3B. Precorrin 3A + Oxygen + NADH + H+ <=> Precorrin 3B + NAD+ + H2O (R05217, EC 1.14.13.83). Catalysed by precorrin-3B synthase: cobG (OJ254_09555).
4. Precorrin 3B => Precorrin 4. S-Adenosyl-L-methionine + Precorrin 3B <=> S-Adenosyl-L-homocysteine + Precorrin 4 (R05180, EC 2.1.1.131). Catalysed by precorrin-2 C20-methyltransferase / precorrin-3B C17-methyltransferase: OJ254_09545.
5. Precorrin 4 => Precorrin 5. S-Adenosyl-L-methionine + Precorrin 4 <=> S-Adenosyl-L-homocysteine + Precorrin 5 (R05181, EC 2.1.1.133). Catalysed by precorrin-4/cobalt-precorrin-4 C11-methyltransferase: cobM.
6. Precorrin 5 => Precorrin 6X. Reaction R05219. No gene is listed for this step.
7. Precorrin 6X => Precorrin 6Y. Precorrin 6Y + NADP+ <=> Precorrin 6X + NADPH + H+ (R05150, EC 1.3.1.54). Catalysed by precorrin-6A/cobalt-precorrin-6A reductase: OJ254_09515.
8. Precorrin 6Y => Precorrin 8X. 2 S-Adenosyl-L-methionine + Precorrin 6Y <=> 2 S-Adenosyl-L-homocysteine + Precorrin 8X + CO2 (R05149, EC 2.1.1.132). Catalysed by precorrin-6B C5,15-methyltransferase / cobalt-precorrin-6B C5,C15-methyltransferase: cbiE.
9. Precorrin 8X <=> Hydrogenobyrinate (R05177, EC 5.4.99.61). Catalysed by precorrin-8X/cobalt-precorrin-8 methylmutase: OJ254_09550.
10. Hydrogenobyrinate => Hydrogenobyrinate a,c diamide. Hydrogenobyrinate + 2 L-Glutamine + 2 ATP + 2 H2O <=> Hydrogenobyrinate a,c diamide + 2 Orthophosphate + 2 L-Glutamate + 2 ADP (R05224, EC 6.3.5.9). Catalysed by cobyrinic acid a,c-diamide synthase: OJ254_18705.
11. Hydrogenobyrinate a,c diamide => Cob(II)yrinate a,c diamide. Reaction R05227. No gene is listed for this step.

Heme biosynthesis, plants and bacteria, glutamate => heme (module M00121, partly present)
1. L-Glutamate => L-Glutamyl-tRNA(Glu). Reaction R05578. No gene is listed for this step.
2. L-Glutamyl-tRNA(Glu) => (S)-4-Amino-5-oxopentanoate. Reaction R04109 (OJ254_10535), as in step 1 of module M00926.
3. (S)-4-Amino-5-oxopentanoate => 5-Aminolevulinate. Reaction R02272 (hemL), as in step 2 of module M00926.
4. 5-Aminolevulinate => Porphobilinogen. Reaction R00036 (hemB), as in step 3 of module M00926.
5. Porphobilinogen => Hydroxymethylbilane. Reaction R00084 (hemC), as in step 4 of module M00926.
6. Hydroxymethylbilane => Uroporphyrinogen III. Reaction R03165 (OJ254_10545), as in step 5 of module M00926.
7. Uroporphyrinogen III => Coproporphyrinogen III. Reaction R03197 (hemE), as in step 6 of module M00926.
8. Coproporphyrinogen III => Protoporphyrinogen IX. Reaction R03220 or R06895. No gene is listed for this step.
9. Protoporphyrinogen IX => Protoporphyrin. Protoporphyrinogen IX + 3 Oxygen <=> Protoporphyrin + 3 Hydrogen peroxide (R03222, EC 1.3.3.4). Catalysed by protoporphyrinogen/coproporphyrinogen III oxidase: hemG.
10. Protoporphyrin => Heme. Protoporphyrin + Fe2+ <=> Heme + 2 H+ (R00310, EC 4.98.1.1). Catalysed by protoporphyrin/coproporphyrin ferrochelatase: OJ254_00120.

Cobalamin biosynthesis, cobyrinate a,c-diamide => cobalamin (module M00122, partly present)
1. Cob(II)yrinate a,c diamide => Adenosyl cobyrinate a,c diamide. 2 ATP + 2 Cob(II)yrinate a,c diamide + [Reduced NADPH---hemoprotein reductase] <=> 2 Triphosphate + 2 Adenosyl cobyrinate a,c diamide + [Oxidized NADPH---hemoprotein reductase] (R12184, EC 2.5.1.17). Catalysed by cob(I)alamin adenosyltransferase: OJ254_02745; cob(I)alamin adenosyltransferase: cobO (OJ254_18710).
2. Adenosyl cobyrinate a,c diamide => Adenosyl cobyrinate hexaamide. Reaction R05225. No gene is listed for this step.
3. Adenosyl cobyrinate hexaamide => Adenosyl cobinamide. Reaction R07302. No gene is listed for this step.
4. Adenosyl cobinamide => Adenosyl cobinamide phosphate. Adenosyl cobinamide + ATP <=> Adenosyl cobinamide phosphate + ADP (R05221, EC 2.7.1.156). Catalysed by adenosylcobinamide kinase / adenosylcobinamide-phosphate guanylyltransferase: OJ254_17245. Alternatively: Adenosyl cobinamide + GTP <=> Adenosyl cobinamide phosphate + GDP (R06558, EC 2.7.1.156). Catalysed by adenosylcobinamide kinase / adenosylcobinamide-phosphate guanylyltransferase: OJ254_17245.
5. Adenosyl cobinamide phosphate => Adenosine-GDP-cobinamide. Adenosyl cobinamide phosphate + GTP <=> Adenosine-GDP-cobinamide + Diphosphate (R05222, EC 2.7.7.62). Catalysed by adenosylcobinamide kinase / adenosylcobinamide-phosphate guanylyltransferase: OJ254_17245.
6. New starting compound: Dimethylbenzimidazole => N1-(5-Phospho-alpha-D-ribosyl)-5,6-dimethylbenzimidazole. Nicotinate D-ribonucleotide + Dimethylbenzimidazole <=> Nicotinate + N1-(5-Phospho-alpha-D-ribosyl)-5,6-dimethylbenzimidazole + H+ (R04148, EC 2.4.2.21). Catalysed by nicotinate-nucleotide--dimethylbenzimidazole phosphoribosyltransferase: cobT (OJ254_17235).
7. N1-(5-Phospho-alpha-D-ribosyl)-5,6-dimethylbenzimidazole => alpha-Ribazole. Reaction R04594. No gene is listed for this step.
8. Adenosine-GDP-cobinamide + alpha-Ribazole => Cobamide coenzyme. Cobamide coenzyme + GMP <=> Adenosine-GDP-cobinamide + alpha-Ribazole (R05223, EC 2.7.8.26). Catalysed by adenosylcobinamide-GDP ribazoletransferase: OJ254_17215.

Further reactions
- Cob(I)yrinate a,c diamide => Adenosyl cobyrinate a,c diamide. Cob(I)yrinate a,c diamide + ATP <=> Adenosyl cobyrinate a,c diamide + Triphosphate (R05220, EC 2.5.1.17). Catalysed by cob(I)alamin adenosyltransferase: OJ254_02745; cob(I)alamin adenosyltransferase: cobO.
- Uroporphyrinogen I => Coproporphyrinogen I. Uroporphyrinogen I <=> Coproporphyrinogen I + 4 CO2 (R04972, EC 4.1.1.37). Catalysed by uroporphyrinogen decarboxylase: hemE.
- Protoporphyrin => Magnesium protoporphyrin. ATP + Protoporphyrin + Magnesium cation + H2O <=> ADP + Orthophosphate + Magnesium protoporphyrin + 2 H+ (R03877, EC 6.6.1.1). Catalysed by magnesium chelatase subunit D: OJ254_18715.
- Fe2+ => Fe3+. Oxygen + 4 Fe2+ + 4 H+ <=> 4 Fe3+ + 2 H2O (R00078, EC 1.16.3.1). Catalysed by bacterioferritin: bfr (OJ254_17530); multicopper oxidase: OJ254_16880.
- Biliverdin => Bilirubin. Bilirubin + Oxidised coenzyme F420-(gamma-Glu)n <=> Biliverdin + Reduced coenzyme F420-(gamma-Glu)n (R12481, EC 1.3.98.-). Catalysed by F420H(2)-dependent biliverdin reductase: OJ254_10050.
- Heme => Heme O. Heme + H2O + trans,trans-Farnesyl diphosphate <=> Heme O + Diphosphate (R07411, EC 2.5.1.141). Catalysed by heme o synthase: OJ254_18455.
- Heme O => Heme A. Heme O + H2O + 2 Acceptor <=> Heme A + 2 Reduced acceptor (R07412, EC 1.17.99.9). Catalysed by heme a synthase: OJ254_18470.
- Heme => Biliverdin + Fe2+. Heme + 6 Reduced ferredoxin + 3 Oxygen + 6 H+ <=> Biliverdin + Fe2+ + CO + 6 Oxidized ferredoxin + 3 H2O (R11579, EC 1.14.15.20). Catalysed by heme oxygenase (biliverdin-producing, ferredoxin): OJ254_16765.
- Cob(I)alamin => Cobamide coenzyme. ATP + Cob(I)alamin <=> Triphosphate + Cobamide coenzyme (R01492, EC 2.5.1.17). Catalysed by cob(I)alamin adenosyltransferase: OJ254_02745; cob(I)alamin adenosyltransferase: cobO.
- Cobinamide => Adenosyl cobinamide. ATP + Cobinamide <=> Triphosphate + Adenosyl cobinamide (R07268, EC 2.5.1.17). Catalysed by cob(I)alamin adenosyltransferase: OJ254_02745; cob(I)alamin adenosyltransferase: cobO.

Modules complete in this genome
- Siroheme biosynthesis, glutamyl-tRNA => siroheme (M00846)
- Heme biosynthesis, bacteria, glutamyl-tRNA => coproporphyrin III => heme (M00926)
